Lipid metabolism > lipid degradation > fatty acid degradation > core beta-oxidation
Oropetium thomaeum, MapMan bin assignment (PLAZA 5.0)

Identifier: 5.7.3.2
Parent bin: Lipid metabolism > lipid degradation > fatty acid degradation
Child terms with annotated genes: Lipid metabolism > lipid degradation > fatty acid degradation > core beta-oxidation > acyl CoA oxidase (ACX) (4); Lipid metabolism > lipid degradation > fatty acid degradation > core beta-oxidation > multifunctional enzyme (MFP) (3); Lipid metabolism > lipid degradation > fatty acid degradation > core beta-oxidation > 3-ketoacyl-CoA thiolase (KAT) (2)

Lipid metabolism > lipid degradation > fatty acid degradation > core beta-oxidation > acyl CoA oxidase (ACX) (4):
Ot_Chr2_g06800, Ot_Chr5_g03042, Ot_Chr2_g06256, Ot_Chr3_g07178

Lipid metabolism > lipid degradation > fatty acid degradation > core beta-oxidation > multifunctional enzyme (MFP) (3):
Ot_Chr5_g05326 Ot_Chr3_gn33848 Ot_Chr1_g19125

Lipid metabolism > lipid degradation > fatty acid degradation > core beta-oxidation > 3-ketoacyl-CoA thiolase (KAT) (2):
Ot_Chr1_g04655, Ot_Chr1_gn30647
